Organism: Arabidopsis thaliana
Source: AraCyc 15.0
This pathway was predicted computationally in this organism.

Steps:
1. ammonium + NAD(P)H + 2-oxoglutarate + H+ <=> NAD(P)+ + H2O + L-glutamate (EC 1.4.1.3)
   enzyme: glutamate dehydrogenase [NAD(P)+], encoded by AT5G18170.1, AT3G03910.1, AT5G07440.1; evidence: computational
2. L-glutamate + ATP => γ-L-glutamyl 5-phosphate + ADP (EC 2.7.2.11)
   enzyme: glutamate 5-kinase, encoded by AT3G55610.1; evidence: computational
3. γ-L-glutamyl 5-phosphate + NADPH + H+ => L-glutamate-5-semialdehyde + phosphate + NADP+ (EC 1.2.1.41)
   enzyme: glutamate-5-semialdehyde dehydrogenase, encoded by AT3G55610.1; evidence: computational
4. L-glutamate + L-glutamate-5-semialdehyde <=> L-ornithine + 2-oxoglutarate (EC 2.6.1.13)
   no enzyme is linked to this step in the database

Genes (5): GDH1, GDH3, GDH2, P5CS2, DELTA-OAT

Pathway name: L-ornithine biosynthesis II

Identifier: ARGININE-SYN4-PWY
Synonyms: arginine biosynthesis 4
Pathway class: L-Ornithine Biosynthesis
Evidence: computational

Summary:
Supporting evidence for this pathway in Arabidopsis thaliana col: This pathway is on the list of Accept-If-Predicted Pathways, which includes pathways that are present widely throughout the plant kingdom. 

Summary from MetaCyc:

General Background

L-ornithine is an amino acid, but it is not a component of proteins nor is it coded for by DNA. In mammals, it plays a role in the urea cycle for the disposal of ammonia where it is synthesized from L-arginine by arginase type 1. It is also a precursor of L-arginine synthesis in the urea cycle and L-citrulline-nitric oxide cycle.

The initial steps of ornithine biosynthesis in lower organisms proceeds either via N acetylated intermediates or the use of a dedicated carrier protein to protect the intermediates. This is presumed to prevent the spontaneous cyclization of glutamate derivatives, which leads to proline biosynthesis [PMID 12633501]. Indeed in mammals, L-glutamate-5-semialdehyde can spontaneously cyclize to (S)-1-pyrroline-5-carboxylate, an intermediate in L-proline biosynthesis I. In lower organisms that lack the L-citrulline-nitric oxide cycle and urea cycle, ornithine participates in the de novo biosynthesis of L-arginine.

 About this Pathway

This pathway describes the de novo biosynthesis of L-ornithine from 2-oxoglutarate which occurs in the mitochondria. L-glutamate is formed from 2-oxoglutarate within the mitochondrial matrix by the mitochondrial glutamate dehydrogenases [PMID 8207021]. L-glutamate is then converted to L-glutamate-5-semialdehyde by mitochondrial δ-1-pyrroline-5-carboxylate synthase [PMID 8761662]. 

The conversion of L-glutamate-5-semialdehyde to L-ornithine occurs within the mitochondrial lumen by ornithine aminotransferase [PMID 2507357]. At this point, L-ornithine can enter either L-citrulline-nitric oxide cycle or urea cycle to synthesize L-arginine.
